RNA polymerase - Paenibacillus thiaminolyticus
KEGG pathway pthi03020
Organism: Paenibacillus thiaminolyticus (Prokaryotes > Bacteria > Bacilli > Paenibacillus)
Genes are placed on KEGG's reference pathway by orthology. The organism may not use every step.
Only part of this genome's gene assignments is listed here.
Class: Genetic Information Processing > Transcription

Genes
NDS46_26510: DNA-directed RNA polymerase subunit alpha [K03040; EC 2.7.7.6]
rpoB (NDS46_26695): DNA-directed RNA polymerase subunit beta [K03043; EC 2.7.7.6]
rpoC (NDS46_26690): DNA-directed RNA polymerase subunit beta' [K03046; EC 2.7.7.6]
rpoZ (NDS46_09950): DNA-directed RNA polymerase subunit omega [K03060; EC 2.7.7.6]
